Entner-Doudoroff pathway in Pacificibacter marinus

Class: Carbohydrate metabolism. Proteins placed by automatic annotation (unreviewed entries).

Member: phosphogluconate dehydratase (EC 4.2.1.12). Genes: edd (PAM7971_00852, A0A1Y5RTA0)
  6-phospho-D-gluconate = 2-dehydro-3-deoxy-6-phospho-D-gluconate + H2O [RHEA:17277]
